Organism: Secale cereale
Source: MapMan bin assignment (PLAZA 5.0)

Genes assigned to this bin (3):
- GWHGASIY025066
- GWHGASIY016947
- GWHGASIY019065

MapMan bin: Redox homeostasis > ascorbate-based redox regulation > ascorbate metabolism > L-galactose biosynthesis pathway > GDP-L-galactose phosphorylase (VTC2/5)
Identifier: 10.5.6.1.5
Parent bin: Redox homeostasis > ascorbate-based redox regulation > ascorbate metabolism > L-galactose biosynthesis pathway
